Glyoxylate Metabolism in Pseudomonas fuscovaginae LMG 2158
Subsystem of EMBL GEMs Pseudomonas fuscovaginae LMG 2158, a genome-scale metabolic model of Pseudomonas fuscovaginae LMG 2158. It holds 4 reactions and 3 genes.
The model file names no subsystems; reactions are grouped by the subsystem or pathway that their identifiers have in BiGG, VMH, KEGG or MetaCyc, so a group may be only a fragment of its pathway.

1. Glyoxalate carboligase, EC 4.1.1.47
   2 Glyoxylate + H+ → 2-Hydroxy-3-oxopropanoate + CO2  (cytosol)
   Genes: WP_026007494.1

2. Glycerate kinase, EC 2.7.1.31
   ATP + (R)-Glycerate → 3-Phospho-D-glycerate + ADP + H+  (cytosol)
   Genes: WP_010451524.1

3. Glycolate dehydrogenase (NAD), EC 1.1.1.79
   Glyoxylate + H+ + NADH → Glycolate + NAD+  (cytosol)
   Genes: WP_019363709.1

4. Glycolate dehydrogenase (NADP), EC 1.1.1.79
   Glyoxylate + H+ + NADPH → Glycolate + NADP+  (cytosol)
   Genes: WP_019363709.1